N-acetylneuraminate degradation in Treponema bryantii

Class: Amino-sugar metabolism. Proteins placed by automatic annotation (unreviewed entries).

Sub-pathway: D-fructose 6-phosphate from N-acetylneuraminate
Step 5 of 5: glucosamine-6-phosphate deaminase (EC 3.5.99.6). Genes: nagB (SAMN04487977_11360, A0A1H9JKQ6), nagB (SAMN04487775_103169, A0A1I3JPQ2)
  alpha-D-glucosamine 6-phosphate + H2O = beta-D-fructose 6-phosphate + NH4(+) [RHEA:12172]
